Fatty acid biosynthesis in unclassified Eggerthella (metagenomic species pangenome msp_0940)
Subsystem of Gut microbiome atlas model msp_0940, a genome-scale metabolic model of unclassified Eggerthella (metagenomic species pangenome msp_0940). It holds 33 reactions.
The model file names no subsystems; reactions are grouped by the subsystem or pathway that their identifiers have in BiGG, VMH, KEGG or MetaCyc, so a group may be only a fragment of its pathway.

reaction | equation | compartment | EC | gene rule | PMID
Acetyl-CoA:carbon-dioxide ligase (ADP-forming) | ATP + Acetyl-CoA + H2CO3 <=> ADP + Phosphate + H+ + Malonyl-CoA | cytosol | 6.4.1.2 | - | -
malonyl-ACP:[acyl-carrier-protein] transferase | Malonyl-CoA + ACP <=> CoA + Malonyl-acyl-carrierprotein- | cytosol | 2.3.1.0, 2.3.1.39, 2.3.1.85, 2.3.1.86 | - | -
Octanoyl-[acyl-carrier protein]:malonyl-[acyl-carrier-protein] | H+ + Octanoyl-ACP + Malonyl-acyl-carrierprotein- => CO2 + 3-oxodecanoyl-acp + ACP | cytosol | 2.3.1.41, 2.3.1.85, 2.3.1.86, 2.3.1.179, 2.3.1.180 | - | -
(3R)-3-Hydroxydecanoyl-[acyl-carrier-protein]:NADP+ oxidoreductase | NADPH + H+ + 3-oxodecanoyl-acp => NADP + (R)-3-Hydroxydecanoyl-[acyl-carrier protein] | cytosol | 1.1.1.100, 2.3.1.85, 2.3.1.86 | - | -
(3R)-3-Hydroxybutanoyl-[acyl-carrier-protein] hydro-lyase | (R)-3-Hydroxydecanoyl-[acyl-carrier protein] <=> H2O + (2E)-Decenoyl-[acp] | cytosol | 2.3.1.85, 2.3.1.86, 4.2.1.58, 4.2.1.60, 4.2.1.61 | - | -
Decanoyl-[acyl-carrier protein]:malonyl-CoA | NADH + H+ + (2E)-Decenoyl-[acp] => NAD + Decanoyl-ACP | cytosol | 1.3.1.9, 2.3.1.86 | - | -
Decanoyl-[acyl-carrier protein]:malonyl-[acyl-carrier-protein] | H+ + Decanoyl-ACP + Malonyl-acyl-carrierprotein- => CO2 + 3-oxododecanoyl-acp + ACP | cytosol | 2.3.1.41, 2.3.1.85, 2.3.1.86, 2.3.1.179, 2.3.1.180 | - | -
(3R)-3-Hydroxydodecanoyl-[acyl-carrier-protein]:NADP+ oxidoreductase | NADPH + H+ + 3-oxododecanoyl-acp => NADP + D-3-Hydroxydodecanoyl-[acp] | cytosol | 1.1.1.100, 2.3.1.85, 2.3.1.86 | - | -
(3R)-3-Hydroxybutanoyl-[acyl-carrier-protein] hydro-lyase | D-3-Hydroxydodecanoyl-[acp] <=> H2O + (2E)-Dodecenoyl-[acp] | cytosol | 2.3.1.85, 2.3.1.86, 4.2.1.58, 4.2.1.60, 4.2.1.61 | - | -
Dodecanoyl-[acyl-carrier protein]:malonyl-CoA | NADH + H+ + (2E)-Dodecenoyl-[acp] => NAD + Dodecanoyl-ACP | cytosol | 1.3.1.9, 2.3.1.86 | - | -
dodecanoyl-[acyl-carrier-protein]:malonyl-[acyl-carrier-protein] | H+ + Dodecanoyl-ACP + Malonyl-acyl-carrierprotein- => CO2 + 3-oxotetradecanoyl-acp + ACP | cytosol | 2.3.1.41, 2.3.1.85, 2.3.1.86, 2.3.1.179, 2.3.1.180 | - | -
(3R)-3-Hydroxytetradecanoyl-[acyl-carrier-protein]:NADP+ | NADPH + H+ + 3-oxotetradecanoyl-acp => NADP + HMA | cytosol | 1.1.1.100, 2.3.1.85, 2.3.1.86 | - | -
(3R)-3-Hydroxypalmitoyl-[acyl-carrier-protein] hydro-lyase | HMA <=> H2O + (2E)-Tetradecenoyl-[acp] | cytosol | 2.3.1.85, 2.3.1.86, 4.2.1.61 | - | -
Tetradecanoyl-[acyl-carrier protein]:malonyl-CoA | NADH + H+ + (2E)-Tetradecenoyl-[acp] => NAD + Myristoyl-ACP | cytosol | 1.3.1.9, 2.3.1.86 | - | -
Tetradecanoyl-[acyl-carrier protein]:malonyl-[acyl-carrier-protein] | H+ + Myristoyl-ACP + Malonyl-acyl-carrierprotein- => CO2 + 3-oxohexadecanoyl-acp + ACP | cytosol | 2.3.1.41, 2.3.1.85, 2.3.1.86, 2.3.1.179, 2.3.1.180 | - | -
(3R)-3-Hydroxypalmitoyl-[acyl-carrier-protein]:NADP+ oxidoreductase | NADPH + H+ + 3-oxohexadecanoyl-acp => NADP + R-3-hydroxypalmitoyl-acyl-carrierprotein- | cytosol | 1.1.1.100, 2.3.1.85, 2.3.1.86 | - | -
(3R)-3-Hydroxypalmitoyl-[acyl-carrier-protein] hydro-lyase | R-3-hydroxypalmitoyl-acyl-carrierprotein- <=> H2O + (2E)-Hexadecenoyl-[acp] | cytosol | 2.3.1.85, 2.3.1.86, 4.2.1.61 | - | -
Hexadecanoyl-[acyl-carrier protein]:malonyl-CoA | NADH + H+ + (2E)-Hexadecenoyl-[acp] => NAD + hexadecanoyl-acp | cytosol | 1.3.1.9, 2.3.1.86 | - | -
butyryl-[acyl-carrier protein]:malonyl-[acyl-carrier-protein] | H+ + Butyryl-ACP + Malonyl-acyl-carrierprotein- => CO2 + 3-Oxohexanoyl-[acp] + ACP | cytosol | 2.3.1.41, 2.3.1.85, 2.3.1.86, 2.3.1.179, 2.3.1.180 | - | -
(3R)-3-Hydroxyhexanoyl-[acyl-carrier-protein]:NADP+ oxidoreductase | NADPH + H+ + 3-Oxohexanoyl-[acp] => NADP + D-3-Hydroxyhexanoyl-[acp] | cytosol | 1.1.1.100, 2.3.1.85, 2.3.1.86 | - | -
(3R)-3-Hydroxybutanoyl-[acyl-carrier-protein] hydro-lyase | D-3-Hydroxyhexanoyl-[acp] <=> H2O + (2E)-Hexenoyl-[acp] | cytosol | 2.3.1.85, 2.3.1.86, 4.2.1.58 | - | -
Hexanoyl-[acyl-carrier protein]:malonyl-CoA | NADH + H+ + (2E)-Hexenoyl-[acp] => NAD + Hexanoyl-ACP | cytosol | 1.3.1.9, 2.3.1.86 | - | -
hexanoyl-[acyl-carrier protein]:malonyl-[acyl-carrier-protein] | H+ + Hexanoyl-ACP + Malonyl-acyl-carrierprotein- => CO2 + 3-oxooctanoyl-acp + ACP | cytosol | 2.3.1.41, 2.3.1.85, 2.3.1.86, 2.3.1.179, 2.3.1.180 | - | -
(3R)-3-Hydroxyoctanoyl-[acyl-carrier-protein]:NADP+ oxidoreductase | NADPH + H+ + 3-oxooctanoyl-acp => NADP + (R)-3-Hydroxyoctanoyl-[acyl-carrier protein] | cytosol | 1.1.1.100, 2.3.1.85, 2.3.1.86 | - | -
(3R)-3-Hydroxybutanoyl-[acyl-carrier-protein] hydro-lyase | (R)-3-Hydroxyoctanoyl-[acyl-carrier protein] <=> H2O + (2E)-Octenoyl-[acp] | cytosol | 2.3.1.85, 2.3.1.86, 4.2.1.58, 4.2.1.59, 4.2.1.61 | - | -
Octanoyl-[acyl-carrier protein]:malonyl-CoA | NADH + H+ + (2E)-Octenoyl-[acp] => NAD + Octanoyl-ACP | cytosol | 1.3.1.9, 2.3.1.86 | - | -
Acyl-[acyl-carrier-protein]:malonyl-[acyl-carrier-protein] | H+ + Malonyl-acyl-carrierprotein- + Acetyl-ACP => CO2 + Acetoacetyl-ACP + ACP | cytosol | 2.3.1.41, 2.3.1.85, 2.3.1.86, 2.3.1.179, 2.3.1.180 | - | -
(3R)-3-Hydroxybutanoyl-[acyl-carrier protein]:NADP+ oxidoreductase | NADP + (R)-3-Hydroxybutanoyl-[acyl-carrier protein] <=> NADPH + H+ + Acetoacetyl-ACP | cytosol | 1.1.1.100, 2.3.1.85, 2.3.1.86 | - | -
(3R)-3-Hydroxybutanoyl-[acyl-carrier-protein] hydro-lyase | (R)-3-Hydroxybutanoyl-[acyl-carrier protein] <=> H2O + But-2-enoyl-[acyl-carrier protein] | cytosol | 4.2.1.58 | - | -
Butyryl-[acyl-carrier protein]:malonyl-CoA | NADH + H+ + But-2-enoyl-[acyl-carrier protein] => NAD + Butyryl-ACP | cytosol | 1.3.1.9, 2.3.1.86 | - | -
3oxoacyl-acp reductase (c18:0) | NADPH + H+ + 3-Oxostearoyl-[acp] => NADP + 3-Hydroxystearoyl-[acp] | cytosol | 1.1.1.100 | - | -
3hydroxyacyl-acp dehydratase (c18:0) | H2O + (2E)-Octadecenoyl-[acp] => 3-Hydroxystearoyl-[acp] | cytosol | 4.2.1.- | - | -
rxn07579 | NADH + H+ + (2E)-Octadecenoyl-[acp] => NAD + Stearoyl-[acyl-carrier protein] | cytosol | 1.3.1.- | - | -